MapMan bin: Lipid metabolism > fatty acid biosynthesis > acetyl-CoA carboxylation > polymeric acetyl-CoA carboxylase complex > BC-BCCP-BADC subcomplex > biotin carboxylase subunit (BC)
Species: Arabidopsis thaliana
Database: MapMan bin assignment (PLAZA 5.0)
Identifier: 5.1.3.2.3.1
Parent bin: Lipid metabolism > fatty acid biosynthesis > acetyl-CoA carboxylation > polymeric acetyl-CoA carboxylase complex > BC-BCCP-BADC subcomplex

Genes assigned to this bin (1):
- CAC2 (acetyl Co-enzyme a carboxylase biotin carboxylase subunit)
